RNA biosynthesis > DNA-dependent RNA polymerase (Pol) complexes > Pol I-V shared regulatory components > subunit 12
Petunia axillaris, MapMan bin assignment (PLAZA 5.0)

Identifier: 15.1.6.10
Parent bin: RNA biosynthesis > DNA-dependent RNA polymerase (Pol) complexes > Pol I-V shared regulatory components

Genes assigned to this bin (1):
- Peaxi162Scf00111g00531
